Organism: Flavobacterium terrae. Proteins placed by automatic annotation (unreviewed entries).

Sub-pathway: pyridoxal 5'-phosphate from pyridoxine 5'-phosphate
Step 1 of 1: pyridoxal 5'-phosphate synthase (EC 1.4.3.5). Genes: pdxH (SAMN05444363_2805, A0A1M6GZ17)
  pyridoxine 5'-phosphate + O2 = pyridoxal 5'-phosphate + H2O2 [RHEA:15149]
  pyridoxamine 5'-phosphate + O2 + H2O = pyridoxal 5'-phosphate + H2O2 + NH4(+) [RHEA:15817]

Pathway: pyridoxal 5'-phosphate salvage (cofactor metabolism) in Flavobacterium terrae.
